L-cysteine biosynthesis in Flavobacterium micromati

Class: Amino-acid biosynthesis. Proteins placed by automatic annotation (unreviewed entries).

Sub-pathway: L-cysteine from L-serine
Step 2 of 2: cysteine synthase (EC 2.5.1.47). Genes: SAMN05444372_104119 (A0A1M5IKM1)
  O-acetyl-L-serine + hydrogen sulfide = L-cysteine + acetate [RHEA:14829]
